Organism: Kozakia baliensis. Proteins placed by automatic annotation (unreviewed entries).

Member: 6-carboxytetrahydropterin synthase (EC 4.1.2.50). Genes: A0U89_10770 (A0A1D8UV74)
  7,8-dihydroneopterin 3'-triphosphate + H2O = 6-carboxy-5,6,7,8-tetrahydropterin + triphosphate + acetaldehyde + 2 H(+) [RHEA:27966]
Member: 7-carboxy-7-deazaguanine synthase (EC 4.3.99.3). Genes: queE (A0U89_10760, A0A1D8UXF1)
  6-carboxy-5,6,7,8-tetrahydropterin + H(+) = 7-carboxy-7-carbaguanine + NH4(+) [RHEA:27974]
Member: 7-cyano-7-deazaguanine synthase (EC 6.3.4.20). Genes: queC (A0U89_10765, A0A1D8UV80)
  7-carboxy-7-carbaguanine + NH4(+) + 2 ATP = 7-cyano-7-carbaguanine + 2 AMP + 2 diphosphate + 2 H(+) [RHEA:27982]

Pathway: 7-cyano-7-deazaguanine biosynthesis (purine metabolism) in Kozakia baliensis.
